acyl-[acyl-carrier protein] thioesterase pathway

Organism: Zea mays Ki3
Source: MaizeGDB_E2P2_Ki3 E2P2 pathway table (computationally predicted pathway/genome database)

Identifier: PWY-5142
Synonyms: acyl-ACP thioesterase pathway; acyl-[acp] thioesterase pathway
Pathway class: Fatty Acid and Lipid Biosynthesis
Linked pathways: a fatty acid -> long-chain fatty acid activation
Evidence in the reference record: computational

Summary (from the reference record of this pathway):
Acyl-ACP thioesterase releases free fatty acids from Acyl-ACPs, synthesized from de novo fatty acid biosynthesis (see fatty acid elongation -- saturated). The reaction terminates fatty acid biosynthesis. In plants, fatty acid biosynthesis occurs in the plastid and thus requires plastid-localized acyl-ACP thioesterases. The main products of acyl-ACP thioesterase are oleate (C18:0) and to a lesser extent palmitate (C16:0) in the vegetative tissues of all plants. The released free fatty acids are re-esterified to coenzyme A in the plastid envelope and exported out of plastid. There are two isoforms of acyl-ACP thioesterase, FatA and FatB. Substrate specificity of these isoforms determines the chain length and level of saturated fatty acids in plants. The highest activity of FatA is with C18:1-ACP. FatA has very low activities towards other acyl-ACPs when compared with C18:1-ACP. FatB has highest activity with C16:0-ACP. It also has significant high activity with C18:1-ACP, followed by C18:0-ACP and C16:1-ACP. Kinetics studies of FatA and FatB indicate that their substrate specificities with different acyl-ACPs came from the Kcat values, rather than from Km. Km values of the two isoforms with different substrates are similar, in the micromolar order. Domain swapping of FatA and FatB indicates the N-terminus of the isoforms determines their substrate specificities[PMID 12061798]. For those plants which predominantly accumulate medium-chain length saturated fatty acids in seeds, they evolved with specialized FatB and/or FatA thioesterases[PMID 11337402]. For example, laurate (12:0) is the predominant seed oil in coconut. Correspondingly, the medium-chain specific acyl-ACP thioesterase activity was detected in coconut seeds.

Reactions in order:
1. an acyl-[acyl-carrier protein] + H2O => a fatty acid + a soluble [acyl-carrier protein] + H+ (EC 3.1.2.14; RXN-7902)
   enzyme: oleoyl-[acyl-carrier-protein] hydrolase, encoded by Zm00029ab023620, Zm00029ab097580, Zm00029ab105440, Zm00029ab192300, Zm00029ab283950, Zm00029ab290660, Zm00029ab332980, Zm00029ab393540, Zm00029ab402440, Zm00029ab431130, Zm00029ab452350

Genes (11): Zm00029ab023620, Zm00029ab097580, Zm00029ab105440, Zm00029ab192300, Zm00029ab283950, Zm00029ab290660, Zm00029ab332980, Zm00029ab393540, Zm00029ab402440, Zm00029ab431130, Zm00029ab452350
